Organism: Peribacillus glennii. Proteins placed by automatic annotation (unreviewed entries).

Member: D-ribitol-5-phosphate cytidylyltransferase (EC 2.7.7.40). Genes: tarI (D0466_11010, A0A372LD89)
  D-ribitol 5-phosphate + CTP + H(+) = CDP-L-ribitol + diphosphate [RHEA:12456]
Member: ribitol-5-phosphate 2-dehydrogenase (NADP(+)) (EC 1.1.1.405). Genes: tarJ (D0466_11005, A0A372LE30)
  D-ribitol 5-phosphate + NADP(+) = D-ribulose 5-phosphate + NADPH + H(+) [RHEA:19921]

Pathway: poly(ribitol phosphate) teichoic acid biosynthesis (cell wall biogenesis) in Peribacillus glennii.
